Carbohydrate-active enzymes of one genome, by CAZy family (locus or protein name [GenBank protein]).
Glycoside Hydrolases (GH) in 79 proteins; GlycosylTransferases (GT) in 69 proteins; Polysaccharide Lyases (PL) in 3 proteins; Carbohydrate Esterases (CE) in 6 proteins; Carbohydrate-Binding Modules (CBM) in 10 proteins

GH1 (1): AMJ98_CH03872 [ANL11478.1]
GH2 (4): AMJ98_CH00496 [ANL08222.1]; AMJ98_CH03941 (LacZ) [ANL11545.1]; AMJ98_CH04275 [ANL11865.1]; AMJ98_CH02516 [ANL10172.1]
GH3 (4): AMJ98_PC00065 (Bgls-1) [ANL12429.1]; AMJ98_PD00349 [ANL13107.1]; AMJ98_PE00551 (Bgls-2) [ANL13775.1]; AMJ98_CH01865 (NagZ) [ANL09543.1]
GH4 (2): AMJ98_PD00104 (Agal-1) [ANL12862.1]; AMJ98_PD00109 (Agal-2) [ANL12867.1]
GH5 (1): AMJ98_CH00231 [ANL07962.1]
GH8 (1): AMJ98_CH01573 [ANL09279.1]
GH10 (1): AMJ98_CH03415 [ANL11037.1]
GH13 (6): AMJ98_CH03251 [ANL10877.1]; AMJ98_PD00008 (TreY) [ANL12766.1]; AMJ98_CH03479 (MalL) [ANL11100.1]; AMJ98_CH00738 (AglA) [ANL08458.1]; AMJ98_CH02314 (TreS) [ANL09976.1]; AMJ98_PE00368 [ANL13592.1]
GH15 (2): AMJ98_PE00520 [ANL13744.1]; AMJ98_CH02624 (fragment) [ANL10280.1]
GH16 (1): AMJ98_CH03576 [ANL11196.1]
GH19 (1): AMJ98_CH01319 [ANL09030.1]
GH20 (2): AMJ98_PD00406 [ANL13164.1]; AMJ98_CH03922 [ANL11526.1]
GH23 (4): AMJ98_CH01420 [ANL09130.1]; AMJ98_CH03031 [ANL10668.1]; AMJ98_CH01836 [ANL09517.1]; AMJ98_CH03026 [ANL10663.1]
GH24 (1): AMJ98_CH01136 [ANL08851.1]
GH25 (3): AMJ98_CH03035 [ANL10672.1]; AMJ98_CH02298 [ANL09960.1]; AMJ98_CH01474 [ANL09182.1]
GH26 (1): AMJ98_CH00074 [ANL07811.1]
GH28 (1): AMJ98_PE00386 [ANL13610.1]
GH29 (2): AMJ98_PE00396 [ANL13620.1]; AMJ98_PB00057 [ANL12118.1]
GH32 (2): AMJ98_PD00371 [ANL13129.1]; AMJ98_PE00054 [ANL13279.1]
GH33 (1): neuraminidase [ANL13367.1]
GH38 (1): AMJ98_PE00563 [ANL13787.1]
GH39 (1): AMJ98_PB00065 [ANL12126.1]
GH42 (1): AMJ98_CH02816 [ANL10459.1]
GH43+CBM91 (1): AMJ98_CH02512 (XynB) [ANL10168.1]
GH51 (1): AMJ98_PD00202 (AbfA) [ANL12960.1]
GH77 (1): AMJ98_PE00355 [ANL13579.1]
GH78 (1): AMJ98_PB00052 [ANL12113.1]
GH88 (1): AMJ98_PE00413 (UgL) [ANL13637.1]
GH91 (1): AMJ98_PD00372 [ANL13130.1]
GH94 (1): AMJ98_PD00411 [ANL13169.1]
GH102 (1): AMJ98_CH00009 [ANL07753.1]
GH103 (4): AMJ98_CH04334 [ANL11921.1]; AMJ98_CH03786 [ANL11393.1]; AMJ98_CH03036 [ANL10673.1]; AMJ98_CH00125 [ANL07860.1]
GH105 (1): AMJ98_PE00387 [ANL13611.1]
GH127 (1): AMJ98_CH04067 [ANL11660.1]
GH141 (1): AMJ98_CH01396 [ANL09106.1]
GH144 (1): AMJ98_CH04287 [ANL11877.1]
GH154 (2): AMJ98_CH00077 [ANL07814.1]; AMJ98_PE00417 [ANL13641.1]
GH176 (1): AMJ98_CH01281 [ANL08994.1]
GHnc (6): AMJ98_CH00716 [ANL08436.1]; neuraminidase [ANL08817.1]; AMJ98_CH00563 [ANL08286.1]; AMJ98_CH02762 [ANL10406.1]; AMJ98_CH03432 [ANL11054.1]; AMJ98_CH02763 [ANL10407.1]
GHnc+GH13 (1): AMJ98_PE00369 (GlgE) [ANL13593.1]
GT1 (4): AMJ98_PD00039 [ANL12797.1]; AMJ98_CH03427 (fragment) [ANL11049.1]; AMJ98_CH03428 (fragment) [ANL11050.1]; AMJ98_PD00037 [ANL12795.1]
GT2 (20): AMJ98_CH03423 [ANL11045.1]; AMJ98_PB00044 [ANL12105.1]; AMJ98_PD00381 [ANL13139.1]; AMJ98_PC00329 (NodC) [ANL12691.1]; AMJ98_CH02918 [ANL10559.1]; AMJ98_CH00235 [ANL07966.1]; AMJ98_CH03422 [ANL11044.1]; AMJ98_CH01148 [ANL08863.1]; AMJ98_CH01571 [ANL09277.1]; AMJ98_CH00801 [ANL08519.1]; AMJ98_CH03404 [ANL11026.1]; AMJ98_CH00285 [ANL08014.1]; AMJ98_CH03402 [ANL11024.1]; AMJ98_CH01394 [ANL09104.1]; AMJ98_CH03424 [ANL11046.1]; AMJ98_CH00072 [ANL07809.1]; AMJ98_CH01357 [ANL09068.1]; AMJ98_CH00784 [ANL08502.1]; AMJ98_CH03400 [ANL11022.1]; AMJ98_CH01402 [ANL09112.1]
GT2+CEnc (1): AMJ98_CH03401 [ANL11023.1]
GT4 (14): AMJ98_CH04278 [ANL11868.1]; AMJ98_PD00038 [ANL12796.1]; AMJ98_CH03578 [ANL11198.1]; AMJ98_CH03579 [ANL11199.1]; AMJ98_PE00170 [ANL13395.1]; AMJ98_CH03261 [ANL10887.1]; AMJ98_CH03416 [ANL11038.1]; AMJ98_CH03131 (LpcC) [ANL10765.1]; AMJ98_CH01393 [ANL09103.1]; AMJ98_CH01590 [ANL09295.1]; AMJ98_CH04276 [ANL11866.1]; AMJ98_PD00061 [ANL12819.1]; AMJ98_CH01392 [ANL09102.1]; AMJ98_CH01280 [ANL08993.1]
GT5 (1): AMJ98_CH03822 (GlgA) [ANL11428.1]
GT8 (3): AMJ98_CH03686 [ANL11296.1]; AMJ98_CH03587 [ANL11207.1]; AMJ98_CH03151 [ANL10783.1]
GT19 (1): AMJ98_CH01987 (LpxB) [ANL09655.1]
GT20 (1): AMJ98_CH00492 (OtsA) [ANL08218.1]
GT25 (1): AMJ98_CH01067 [ANL08782.1]
GT26 (2): AMJ98_CH01398 (fragment) [ANL09108.1]; AMJ98_CH00731 [ANL08451.1]
GT28 (1): AMJ98_CH03013 (MurG) [ANL10651.1]
GT30 (1): AMJ98_CH00863 [ANL08580.1]
GT35 (1): AMJ98_CH03819 (GlgP) [ANL11425.1]
GT41 (1): AMJ98_CH00707 [ANL08427.1]
GT51 (6): AMJ98_CH01303 [ANL09014.1]; AMJ98_CH01163 [ANL08878.1]; AMJ98_CH00150 [ANL07884.1]; AMJ98_PD00010 [ANL12768.1]; AMJ98_CH04240 (MtgA) [ANL11830.1]; AMJ98_CH01676 (MrcA) [ANL09375.1]
GT83 (3): AMJ98_CH01358 [ANL09069.1]; AMJ98_CH01356 [ANL09067.1]; AMJ98_CH01355 [ANL09066.1]
GT84+GH189+GH94 (1): AMJ98_CH04224 (NdvB) [ANL11814.1]
GT119 (1): AMJ98_CH03014 (FtsW) [ANL10652.1]
GT121 (1): AMJ98_PE00116 [ANL13341.1]
GTnc (5): AMJ98_CH03583 [ANL11203.1]; AMJ98_CH00804 [ANL08522.1]; AMJ98_CH03588 [ANL11208.1]; AMJ98_CH00888 [ANL08605.1]; AMJ98_CH00796 [ANL08514.1]
PL3 (1): AMJ98_PC00100 [ANL12464.1]
PL33 (1): AMJ98_PE00409 [ANL13633.1]
PLnc (1): AMJ98_CH01949 [ANL09618.1]
CE4 (3): AMJ98_CH03297 [ANL10923.1]; AMJ98_PC00330 (NodB) [ANL12692.1]; AMJ98_CH01508 [ANL09216.1]
CE9 (1): AMJ98_CH04265 (NagA) [ANL11855.1]
CE11 (1): AMJ98_CH03005 (LpxC) [ANL10643.1]
CBM48+GH13 (6): AMJ98_PE00367 (Glgβ-2) [ANL13591.1]; AMJ98_CH03820 (Glgβ-1) [ANL11426.1]; AMJ98_PE00356 (TreZ) [ANL13580.1]; AMJ98_CH03824 (Glgx-1) [ANL11430.1]; AMJ98_CH03477 [ANL11098.1]; AMJ98_PD00215 (Glgx-2) [ANL12973.1]
CBM50 (2): AMJ98_CH01459 [ANL09168.1]; AMJ98_CH03779 [ANL11386.1]
CBM50+CBM50 (1): AMJ98_CH01877 [ANL09555.1]

Together, these records describe Rhizobium sp. N1341.